NAD(+) biosynthesis in Candidatus Thiodiazotropha endoloripes

Class: Cofactor biosynthesis. Proteins placed by automatic annotation (unreviewed entries).

Sub-pathway: iminoaspartate from L-aspartate (oxidase route)
Step 1 of 1: L-aspartate oxidase (EC 1.4.3.16). Genes: A3196_14980 (A0A1E2UT72)
  L-aspartate + O2 = iminosuccinate + H2O2 [RHEA:25876]

Sub-pathway: nicotinate D-ribonucleotide from quinolinate
Step 1 of 1: nicotinate-nucleotide diphosphorylase (carboxylating) (EC 2.4.2.19). Genes: A3196_01415 (A0A1E2ULB4)
  nicotinate beta-D-ribonucleotide + CO2 + diphosphate = quinolinate + 5-phospho-alpha-D-ribose 1-diphosphate + 2 H(+) [RHEA:12733]

Sub-pathway: deamido-NAD(+) from nicotinate D-ribonucleotide
Step 1 of 1: nicotinate-nucleotide adenylyltransferase (EC 2.7.7.18). Genes: nadD (A3196_04915, A0A1E2UN96)
  nicotinate beta-D-ribonucleotide + ATP + H(+) = deamido-NAD(+) + diphosphate [RHEA:22860]

Sub-pathway: NAD(+) from deamido-NAD(+) (L-Gln route)
Step 1 of 1: NAD(+) synthase (glutamine-hydrolyzing) (EC 6.3.5.1). Genes: nadE (A3196_01295, A0A1E2UUG6)
  deamido-NAD(+) + L-glutamine + ATP + H2O = L-glutamate + AMP + diphosphate + NAD(+) + H(+) [RHEA:24384]

Sub-pathway: NAD(+) from deamido-NAD(+) (ammonia route)
Step 1 of 1: NAD(+) synthase (EC 6.3.1.5). Genes: nadE (A3196_12150, A0A1E2URR7)
  deamido-NAD(+) + NH4(+) + ATP = AMP + diphosphate + NAD(+) + H(+) [RHEA:21188]

Not placed at a step:
Other members. Genes: A3196_18290 (A0A1E2UIP5)
